Protein neddylation in Pyricularia grisea

Class: Protein modification. Proteins placed by automatic annotation (unreviewed entries).

Other members. Genes: PgNI_06250 (A0A6P8B447), PgNI_03653 (A0A6P8BC84)
